Organism: Tessaracoccus flavescens. Proteins placed by automatic annotation (unreviewed entries).

Sub-pathway: CoA from (R)-pantothenate
Step 1 of 5: pantothenate kinase (EC 2.7.1.33). Genes: coaA (BW733_12880, A0A1Q2CZP7)
  (R)-pantothenate + ATP = (R)-4'-phosphopantothenate + ADP + H(+) [RHEA:16373]
Step 3 of 5: phosphopantothenoylcysteine decarboxylase (EC 4.1.1.36); phosphopantothenate--cysteine ligase (CTP) (EC 6.3.2.5). Genes: coaBC (BW733_02735, A0A1Q2CUY5)
  N-[(R)-4-phosphopantothenoyl]-L-cysteine + H(+) = (R)-4'-phosphopantetheine + CO2 [RHEA:16793]
  (R)-4'-phosphopantothenate + L-cysteine + CTP = N-[(R)-4-phosphopantothenoyl]-L-cysteine + CMP + diphosphate + H(+) [RHEA:19397]
Step 4 of 5: pantetheine-phosphate adenylyltransferase (EC 2.7.7.3). Genes: coaD (BW733_14305, A0A1Q2D0E6)
  (R)-4'-phosphopantetheine + ATP + H(+) = 3'-dephospho-CoA + diphosphate [RHEA:19801]
Step 5 of 5: dephospho-CoA kinase (EC 2.7.1.24). Genes: coaE (BW733_02020, A0A1Q2CUL5)
  3'-dephospho-CoA + ATP = ADP + CoA + H(+) [RHEA:18245]

Pathway: coenzyme A biosynthesis (cofactor biosynthesis) in Tessaracoccus flavescens.
